Inositol phosphate metabolism in unclassified Prevotella (metagenomic species pangenome msp_0251)
Subsystem of Gut microbiome atlas model msp_0251, a genome-scale metabolic model of unclassified Prevotella (metagenomic species pangenome msp_0251). It holds 7 reactions.
The model file names no subsystems; reactions are grouped by the subsystem or pathway that their identifiers have in BiGG, VMH, KEGG or MetaCyc, so a group may be only a fragment of its pathway.

1. myo-Inositol 4-phosphate phosphahydrolase, EC 3.1.3.25
   H2O + Inositol 4-phosphate → Phosphate + H+ + L-Inositol  (cytosol)

2. 2,4,6/3,5-Pentahydroxycyclohexanone hydro-lyase, EC 4.2.1.44
   2-Inosose → H2O + DKDI  (cytosol)

3. myo-Inositol-hexakisphosphate 3-phosphohydrolase, EC 3.1.3.8, 3.1.3.62
   H2O + Phytate → Phosphate + H+ + Inositol 1,2,4,5,6-pentakisphosphate  (cytosol)

4. D-myo-Inositol 1,3,4,5-tetrakisphosphate 3-phosphohydrolase, EC 3.1.3.62
   H2O + Inositol 1,3,4,5-tetrakisphosphate → Phosphate + H+ + Ins(1,4,5)P3  (cytosol)

5. 1-Phosphatidyl-D-myo-inositol inositolphosphohydrolase, EC 3.1.4.3, 4.6.1.13
   H2O + 1-Phosphatidyl-myo-inositol → Inositol 1-phosphate + 1,2-Diacyl-sn-glycerol  (cytosol)

6. myo-Inositol 1-phosphate phosphahydrolase, EC 3.1.3.25
   H2O + Inositol 1-phosphate → Phosphate + H+ + L-Inositol  (cytosol)

7. ATP:1-Phosphatidyl-1D-myo-inositol 4-phosphotransferase, EC 2.7.1.67
   ATP + 1-Phosphatidyl-myo-inositol → ADP + Phosphatidylinositol 4-phosphate  (cytosol)